L-leucine biosynthesis in Enterococcus hirae ATCC 9790

Class: Amino-acid biosynthesis. Proteins placed by automatic annotation (unreviewed entries).

Sub-pathway: L-leucine from 3-methyl-2-oxobutanoate
Step 4 of 4: branched-chain-amino-acid transaminase (EC 2.6.1.42). Genes: EHR_12430 (I6SFD4)
  L-isoleucine + 2-oxoglutarate = (S)-3-methyl-2-oxopentanoate + L-glutamate [RHEA:24801]
  L-leucine + 2-oxoglutarate = 4-methyl-2-oxopentanoate + L-glutamate [RHEA:18321]
  L-valine + 2-oxoglutarate = 3-methyl-2-oxobutanoate + L-glutamate [RHEA:24813]
